Riboflavin/FAD biosynthesis in Roseobacter litoralis Och 149

Genome GCF_000154785.2 (Alphaproteobacteria); 8 of 12 orthologous groups present.

- ribA, GTP cyclohydrolase II (COG0807; EC 3.5.4.25): RLO149_RS14175 (WP_013962786.1, 374 aa), RLO149_RS19075 (WP_013963716.1, 362 aa)
- RibD1, Diaminohydroxyphosphoribosylaminopyrimidine deaminase (COG0117; EC 3.5.4.26): RLO149_RS14185 (WP_013962788.1, 366 aa)
- RibD2, 5-amino-6-(5-phosphoribosylamino)uracil reductase (COG1985; EC 1.1.1.193): RLO149_RS14185 (WP_013962788.1, 366 aa)
- RibB, 3,4-dihydroxy-2-butanone 4-phosphate synthase (COG0108; EC 4.1.99.12): RLO149_RS14175 (WP_013962786.1, 374 aa)
- RibE, 6,7-dimethyl-8-ribityllumazine synthase (COG0054; EC 2.5.1.78): RLO149_RS14170 (WP_013962785.1, 183 aa), RLO149_RS19615 (WP_281015736.1, 150 aa)
- RibC, Riboflavin synthase (COG0307; EC 2.5.1.9): RLO149_RS14180 (WP_013962787.1, 197 aa)
- RibF1, FAD synthase (COG0196; EC 2.7.7.2): RLO149_RS13250 (WP_013962602.1, 310 aa)
- RibL, FAD synthase (COG0615; EC 2.7.7.2): RLO149_RS04240 (WP_013960831.1, 147 aa)
Not found in this genome: gch3 (COG2429), ArfB (COG1402), RibCA (COG1731), RifK (COG1339)
